AMP biosynthesis via de novo pathway in Methylobacterium gossipiicola

Class: Purine metabolism. Proteins placed by automatic annotation (unreviewed entries).

Sub-pathway: AMP from IMP
Step 1 of 2: adenylosuccinate synthase (EC 6.3.4.4). Genes: purA (SAMN05192565_11017, A0A1I2UE44)
  IMP + L-aspartate + GTP = N(6)-(1,2-dicarboxyethyl)-AMP + GDP + phosphate + 2 H(+) [RHEA:15753]
Step 2 of 2: adenylosuccinate lyase (EC 4.3.2.2). Genes: SAMN05192565_11020 (A0A1I2UEQ2)
  N(6)-(1,2-dicarboxyethyl)-AMP = fumarate + AMP [RHEA:16853]
  (2S)-2-[5-amino-1-(5-phospho-beta-D-ribosyl)imidazole-4-carboxamido]succinate = 5-amino-1-(5-phospho-beta-D-ribosyl)imidazole-4-carboxamide + fumarate [RHEA:23920]
